Organism: Zea mays Ms71
Source: MaizeGDB_E2P2_Ms71 E2P2 pathway table (computationally predicted pathway/genome database)

Reaction steps:
1. a tetrahydrofolate + ATP + formate <=> an N10-formyltetrahydrofolate + ADP + phosphate (EC 6.3.4.3)
   enzyme: formate--tetrahydrofolate ligase, encoded by Zm00035ab327330
2. an N10-formyltetrahydrofolate + L-glutamate + ATP => an N10-formyltetrahydrofolate + ADP + phosphate (EC 6.3.2.17)
   no enzyme is linked to this step in the database
3. L-serine + a tetrahydrofolate <=> glycine + a 5,10-methylenetetrahydrofolate + H2O (EC 2.1.2.1)
   enzyme: glycine hydroxymethyltransferase, encoded by Zm00035ab031350, Zm00035ab051250, Zm00035ab058130, Zm00035ab087150, Zm00035ab150570, Zm00035ab166130, Zm00035ab175450, Zm00035ab331060, Zm00035ab358300, Zm00035ab380120
4. a 5,10-methylenetetrahydrofolate + L-glutamate + ATP => a 5,10-methylenetetrahydrofolate + ADP + phosphate (EC 6.3.2.17)
   no enzyme is linked to this step in the database
5. a tetrahydrofolate + L-glutamate + ATP => a tetrahydrofolate + ADP + phosphate (EC 6.3.2.17)
   enzyme: tetrahydrofolate synthase, encoded by Zm00035ab045760, Zm00035ab052750, Zm00035ab115900, Zm00035ab139690, Zm00035ab288860, Zm00035ab310660, Zm00035ab370070, Zm00035ab419020, Zm00035ab448390

Genes (20): Zm00035ab327330, Zm00035ab031350, Zm00035ab051250, Zm00035ab058130, Zm00035ab087150, Zm00035ab150570, Zm00035ab166130, Zm00035ab175450, Zm00035ab331060, Zm00035ab358300, Zm00035ab380120, Zm00035ab045760, Zm00035ab052750, Zm00035ab115900, Zm00035ab139690, Zm00035ab288860, Zm00035ab310660, Zm00035ab370070, Zm00035ab419020, Zm00035ab448390

The pathway described above is: folate polyglutamylation

Identifier: PWY-2161
Pathway class: Folate Biosynthesis
Evidence in the reference record: experimental

Summary (from the reference record of this pathway):
General background: Folates act as carriers of one-carbon units in bacterial, mammalian and plant tissues and have been found central to the biosynthesis of various elemental compounds, including glycine, methionine, formylmethionine, thymidylate, pantothenate and purine nucleotides [PMID 11337394]. Polyglutamylation of folates up to seven glutamates appears to be crucial since the turnover rate of those compounds is markedly increased [PMID 9190084] and meets the high demands for folates as observed in plants [PMID 11960743]. The turnover of polyglutamylated folates is realized in various pathways (see folate polyglutamylation II) ensuring the recycling and interconversion of those at high costs produced metabolites. The broad variety of folates biosynthesized in tetrahydrofolate biosynthesis II or folate transformations II form the substrates for the polyglutamylation (this pathway) and the pathway transforming the various folate species (see folate transformations I). About the pathway: Polyglutamylation probably takes place after the reduction step of dihydrofoalate to tetrahydrofolate inclusive the subsequent conversion of related derivatives. The addition of glutamate residues to folate occurs via γ-carboxy-links that represent a specific bond which cannot be cleaved by peptidases or proteases specific for α-carboxyl-linked peptide bonds and require the catalytic specificity of gamma-glutamyl hydrolase. The serine hydroxymethyltransferase converts 5,10-methylene-THF to tetrahydrofolate and possesses also a second catalytic activity converting 5,10-methenyl-tetrahydrofolate to 5-formyl-tetrahydrofolate in the presence of glycine [PMID 2201683] [PMID 1536856]. In the next reaction(s) folylpolyglutamate synthase catalyzes the stepwise formation of polyglutamates from various folates [PMID 11752472] which range from terahydrofolate polyglutamates over N10formyl-tetrahydrofolates to 5,10-methylene-tetrahydrofolates. The intermediary step of the reversible formation of N10formyl-tetrahydrofolate from tetrahydrofolate is carried out by formate-tetrahydrofolate ligase (syn. 10-formyl-THF synthetase) which has been demonstrated to possess a monofunctional activity in plants in contrast to the trifunctional complex in other eucaryotes [PMID 1644815] [PMID 12668769].
